Organism: Sporisorium reilianum SRZ2. Proteins placed by automatic annotation (unreviewed entries).

Sub-pathway: alpha-D-mannose 1-phosphate from D-fructose 6-phosphate
Step 1 of 2: mannose-6-phosphate isomerase (EC 5.3.1.8). Genes: sr11280.2 (E6ZW30)
  D-mannose 6-phosphate = D-fructose 6-phosphate [RHEA:12356]
Step 2 of 2: phosphomannomutase (EC 5.4.2.8). Genes: sr15580 (E6ZR04)
  alpha-D-mannose 1-phosphate = D-mannose 6-phosphate [RHEA:11140]

Pathway: GDP-alpha-D-mannose biosynthesis (nucleotide-sugar biosynthesis) in Sporisorium reilianum SRZ2.
